One subsystem of Gut microbiome atlas model msp_1280, a genome-scale metabolic model of Elusimicrobia bacterium UBA1436 (metagenomic species pangenome msp_1280): 15 reactions.
The model file names no subsystems; reactions are grouped by the subsystem or pathway that their identifiers have in BiGG, VMH, KEGG or MetaCyc, so a group may be only a fragment of its pathway.

- ATP + L-Aspartate + H+ <-> ADP + 4-Phospho-L-aspartate in the cytosol. ATP:L-aspartate 4-phosphotransferase (EC 2.7.2.4), no gene assigned.
- NADP + Phosphate + L-Aspartate4-semialdehyde <-> NADPH + 4-Phospho-L-aspartate in the cytosol. L-Aspartate-4-semialdehyde:NADP+ oxidoreductase (phosphorylating) (EC 1.2.1.11), no gene assigned.
- H2O + Cystathionine <-> NH3 + L-Cysteine + 2-Oxobutyrate in the cytosol. L-Cystathionine Lysteine-lyase (deaminating) (EC 4.4.1.1), no gene assigned.
- H2O + O-Phospho-L-homoserine -> Phosphate + H+ + L-Threonine in the cytosol. O-Phospho-L-homoserine phospho-lyase (adding water) (EC 4.2.3.1, 4.2.99.2), no gene assigned.
- 2-Oxoglutarate + phosphoserine <-> L-Glutamate + 3-Phosphonooxypyruvate in the cytosol. 3-Phosphoserine:2-oxoglutarate aminotransferase (EC 2.6.1.52), no gene assigned.
- NADH + H+ + 3-Phosphonooxypyruvate -> NAD + 3-Phosphoglycerate in the cytosol. 3-Phospho-D-glycerate:NAD+ 2-oxidoreductase (EC 1.1.1.95), no gene assigned.
- L-Allothreonine -> Glycine + Acetaldehyde in the cytosol. L-Allothreonine acetaldehyde-lyase (EC 4.1.2.5), no gene assigned.
- Glycine + Acetaldehyde -> L-Threonine in the cytosol. L-Threonine acetaldehyde-lyase (EC 4.1.2.5), no gene assigned.
- H2O + Glycine + 5-10-Methylenetetrahydrofolate <-> L-Serine + Tetrahydrofolate in the cytosol. 5,10-Methylenetetrahydrofolate:glycine hydroxymethyltransferase (EC 2.1.2.1), no gene assigned.
- L-Serine -> NH3 + Pyruvate in the cytosol. L-serine ammonia-lyase (EC 4.2.1.13, 4.3.1.15, 4.3.1.17, 4.3.1.19), no gene assigned.
- L-Serine + CDP-diacylglycerol -> CMP + H+ + ps_BS in the cytosol. CDPdiacylglycerol:L-serine 3-O-phosphatidyltransferase (EC 2.7.8.8), no gene assigned.
- Tetrahydrofolate + S-Aminomethyldihydrolipoylprotein <-> NH3 + 5-10-Methylenetetrahydrofolate + Dihydrolipolprotein in the cytosol. S-aminomethyldihydrolipoylprotein:(6S)-tetrahydrofolate (EC 2.1.2.10), no gene assigned.
- NAD + Dihydrolipolprotein <-> NADH + H+ + Lipoylprotein in the cytosol. dihydrolipoylprotein:NAD+ oxidoreductase (EC 1.8.1.4), no gene assigned.
- Glycine + H+ + Lipoylprotein -> CO2 + S-Aminomethyldihydrolipoylprotein in the cytosol. glycine:lipoylprotein oxidoreductase (decarboxylating and (EC 1.4.4.2), no gene assigned.
- H+ + L-2,4-Diaminobutyrate -> CO2 + 1,3-Propanediamine in the cytosol. L-2,4-diaminobutanoate carboxy-lyase (EC 4.1.1.86), no gene assigned.

Subsystem: Glycine, serine and threonine metabolism